L-lysine biosynthesis via AAA pathway in Photobacterium lutimaris

Class: Amino-acid biosynthesis. Proteins placed by automatic annotation (unreviewed entries).

Sub-pathway: L-lysine from L-alpha-aminoadipate (fungal route)
Step 3 of 3: saccharopine dehydrogenase (NAD(+), L-lysine-forming) (EC 1.5.1.7). Genes: C9I99_12240 (A0A2T3IY74)
  L-saccharopine + NAD(+) + H2O = L-lysine + 2-oxoglutarate + NADH + H(+) [RHEA:12440]
